Galactose metabolism in Corynebacterium aurimucosum ATCC 700975
Subsystem of AGORA2 Corynebacterium aurimucosum ATCC 700975, a genome-scale metabolic model of Corynebacterium aurimucosum ATCC 700975, version 2.01. It holds 4 reactions and 4 genes.

- 2-Dehydro-3-deoxy-D-galactonate 6-phosphate <-> Glyceraldehyde 3-phosphate + Pyruvate in the cytosol. 2-dehydro-3-deoxy-6-phosphogalactonate aldolase (EC 4.1.2.21), encoded by g.2212.peg.1402.
- ATP + D-Galactose -> ADP + D-galactopyranose 1-phosphate + proton in the cytosol. Galactokinase (EC 2.7.1.6), encoded by g.2212.peg.878.
- D-Glucose 1-phosphate + proton + UTP <-> Diphosphate + UDPglucose in the cytosol. UTP-Glucose-1-Phosphate Uridylyltransferase (EC 2.7.7.9), encoded by g.2212.peg.2058.
- UDPglucose <-> UDP-D-galactose(2-) in the cytosol. UDPglucose 4-Epimerase (EC 5.1.3.2), encoded by g.2212.peg.676.